Organism: Leishmania donovani. Proteins placed by automatic annotation (unreviewed entries).

Sub-pathway: carbamoyl phosphate from bicarbonate
Step 1 of 1: carbamoyl-phosphate synthase (glutamine-hydrolyzing) (EC 6.3.5.5); carbamoyl-phosphate synthase (ammonia) (EC 6.3.4.16). Genes: CGC20_36525 (H9ABT9), LdCL_160011000 (A0A3S5H6X3)
  hydrogencarbonate + L-glutamine + 2 ATP + H2O = carbamoyl phosphate + L-glutamate + 2 ADP + phosphate + 2 H(+) [RHEA:18633]
  hydrogencarbonate + NH4(+) + 2 ATP = carbamoyl phosphate + 2 ADP + phosphate + 2 H(+) [RHEA:18029]

Not placed at a step:
Other members. Genes: H9BG20, LdCL_230008400 (A0A3Q8IBM4)

Pathway: L-arginine biosynthesis (amino-acid biosynthesis) in Leishmania donovani.
